Purine metabolism - Caulobacter mirabilis
KEGG pathway cmb00230
Organism: Caulobacter mirabilis (Prokaryotes > Bacteria > Alphaproteobacteria > Caulobacter)
The steps and any description are KEGG's general ones. This genome's genes are matched to them by orthology.
Class: Metabolism > Nucleotide metabolism

De novo purine biosynthesis, PRPP + glutamine => IMP (module M00048, complete in this genome):
(1) 5-Phospho-alpha-D-ribose 1-diphosphate + L-Glutamine => 5-Phosphoribosylamine. 5-Phosphoribosylamine + Diphosphate + L-Glutamate <=> L-Glutamine + 5-Phospho-alpha-D-ribose 1-diphosphate + H2O (R01072, EC 2.4.2.14). Catalysed by amidophosphoribosyltransferase: CSW64_12985.
(2) 5-Phosphoribosylamine => 5'-Phosphoribosylglycinamide. ATP + 5-Phosphoribosylamine + Glycine <=> ADP + Orthophosphate + 5'-Phosphoribosylglycinamide (R04144, EC 6.3.4.13). Catalysed by phosphoribosylamine---glycine ligase: CSW64_04160.
(3) 5'-Phosphoribosylglycinamide => 5'-Phosphoribosyl-N-formylglycinamide. 10-Formyltetrahydrofolate + 5'-Phosphoribosylglycinamide <=> Tetrahydrofolate + 5'-Phosphoribosyl-N-formylglycinamide (R04325, EC 2.1.2.2). Catalysed by phosphoribosylglycinamide formyltransferase 1: CSW64_12775. Alternatively: Formate + ATP + 5'-Phosphoribosylglycinamide <=> ADP + Orthophosphate + 5'-Phosphoribosyl-N-formylglycinamide (R06974, EC 6.3.1.21). Catalysed by phosphoribosylglycinamide formyltransferase 2: CSW64_02860.
(4) 5'-Phosphoribosyl-N-formylglycinamide => 2-(Formamido)-N1-(5'-phosphoribosyl)acetamidine. ATP + 5'-Phosphoribosyl-N-formylglycinamide + L-Glutamine + H2O <=> ADP + Orthophosphate + 2-(Formamido)-N1-(5'-phosphoribosyl)acetamidine + L-Glutamate (R04463, EC 6.3.5.3). Catalysed by phosphoribosylformylglycinamidine synthase subunit PurS: CSW64_06280; phosphoribosylformylglycinamidine synthase subunit PurQ / glutaminase: CSW64_06275; phosphoribosylformylglycinamidine synthase subunit PurL: CSW64_06260.
(5) 2-(Formamido)-N1-(5'-phosphoribosyl)acetamidine => Aminoimidazole ribotide. ATP + 2-(Formamido)-N1-(5'-phosphoribosyl)acetamidine <=> ADP + Orthophosphate + Aminoimidazole ribotide (R04208, EC 6.3.3.1). Catalysed by phosphoribosylformylglycinamidine cyclo-ligase: CSW64_12770.
(6) Aminoimidazole ribotide => 5-Carboxyamino-1-(5-phospho-D-ribosyl)imidazole. ATP + Aminoimidazole ribotide + HCO3- <=> ADP + Orthophosphate + 5-Carboxyamino-1-(5-phospho-D-ribosyl)imidazole (R07404, EC 6.3.4.18). Catalysed by 5-(carboxyamino)imidazole ribonucleotide synthase: CSW64_02580.
(7) 5-Carboxyamino-1-(5-phospho-D-ribosyl)imidazole <=> 1-(5-Phospho-D-ribosyl)-5-amino-4-imidazolecarboxylate (R07405, EC 5.4.99.18). Catalysed by 5-(carboxyamino)imidazole ribonucleotide mutase: purE (CSW64_02585).
(8) 1-(5-Phospho-D-ribosyl)-5-amino-4-imidazolecarboxylate <=> 1-(5'-Phosphoribosyl)-5-amino-4-(N-succinocarboxamide)-imidazole. ATP + 1-(5-Phospho-D-ribosyl)-5-amino-4-imidazolecarboxylate + L-Aspartate <=> ADP + Orthophosphate + 1-(5'-Phosphoribosyl)-5-amino-4-(N-succinocarboxamide)-imidazole (R04591, EC 6.3.2.6). Catalysed by phosphoribosylaminoimidazole-succinocarboxamide synthase: CSW64_06285, CSW64_01015.
(9) 1-(5'-Phosphoribosyl)-5-amino-4-(N-succinocarboxamide)-imidazole <=> 1-(5'-Phosphoribosyl)-5-amino-4-imidazolecarboxamide. 1-(5'-Phosphoribosyl)-5-amino-4-(N-succinocarboxamide)-imidazole <=> Fumarate + 1-(5'-Phosphoribosyl)-5-amino-4-imidazolecarboxamide (R04559, EC 4.3.2.2). Catalysed by adenylosuccinate lyase: CSW64_06330.
(10) 1-(5'-Phosphoribosyl)-5-amino-4-imidazolecarboxamide => 1-(5'-Phosphoribosyl)-5-formamido-4-imidazolecarboxamide. 10-Formyltetrahydrofolate + 1-(5'-Phosphoribosyl)-5-amino-4-imidazolecarboxamide <=> Tetrahydrofolate + 1-(5'-Phosphoribosyl)-5-formamido-4-imidazolecarboxamide (R04560, EC 2.1.2.3). Catalysed by phosphoribosylaminoimidazolecarboxamide formyltransferase / IMP cyclohydrolase: purH (CSW64_20965).
(11) 1-(5'-Phosphoribosyl)-5-formamido-4-imidazolecarboxamide <=> IMP. IMP + H2O <=> 1-(5'-Phosphoribosyl)-5-formamido-4-imidazolecarboxamide (R01127, EC 3.5.4.10). Catalysed by phosphoribosylaminoimidazolecarboxamide formyltransferase / IMP cyclohydrolase: purH.

Guanine ribonucleotide biosynthesis, IMP => GDP,GTP (module M00050, complete in this genome):
(1) IMP => Xanthosine 5'-phosphate. IMP + NAD+ + H2O <=> Xanthosine 5'-phosphate + NADH + H+ (R01130, EC 1.1.1.205). Catalysed by IMP dehydrogenase: CSW64_13695.
(2) Xanthosine 5'-phosphate => GMP. ATP + Xanthosine 5'-phosphate + Ammonia <=> AMP + Diphosphate + GMP (R01230, EC 6.3.5.2). Catalysed by GMP synthase (glutamine-hydrolysing): CSW64_13680. Alternatively: ATP + Xanthosine 5'-phosphate + L-Glutamine + H2O <=> AMP + Diphosphate + GMP + L-Glutamate (R01231, EC 6.3.5.2). Catalysed by GMP synthase (glutamine-hydrolysing): CSW64_13680.
(3) GMP <=> GDP. ATP + GMP <=> ADP + GDP (R00332, EC 2.7.4.8). Catalysed by guanylate kinase: CSW64_12885.
(4) GDP <=> GTP. ATP + GDP <=> ADP + GTP (R00330, EC 2.7.4.6). Catalysed by nucleoside-diphosphate kinase: CSW64_12795.

Adenine ribonucleotide biosynthesis, IMP => ADP,ATP (module M00049, complete in this genome):
(1) IMP => N6-(1,2-Dicarboxyethyl)-AMP. GTP + IMP + L-Aspartate <=> GDP + Orthophosphate + N6-(1,2-Dicarboxyethyl)-AMP (R01135, EC 6.3.4.4). Catalysed by adenylosuccinate synthase: CSW64_19170.
(2) N6-(1,2-Dicarboxyethyl)-AMP => AMP. N6-(1,2-Dicarboxyethyl)-AMP <=> Fumarate + AMP (R01083, EC 4.3.2.2). Catalysed by adenylosuccinate lyase: CSW64_06330.
(3) AMP <=> ADP. ATP + AMP <=> 2 ADP (R00127, EC 2.7.4.3). Catalysed by adenylate kinase: CSW64_09210.
(4) ADP <=> ATP. ATP + NDP <=> ADP + Nucleoside triphosphate (R00331, EC 2.7.4.6). Catalysed by nucleoside-diphosphate kinase: CSW64_12795.

Deoxyribonucleotide biosynthesis, ADP/GDP/CDP/UDP => dATP/dGTP/dCTP/dUTP (module M00053, complete in this genome):
(1) ADP => dADP. dADP + Thioredoxin disulfide + H2O <=> Thioredoxin + ADP (R02017, EC 1.17.4.1). Catalysed by ribonucleoside-diphosphate reductase alpha chain: CSW64_18640, CSW64_12670; ribonucleoside-diphosphate reductase beta chain: CSW64_18710.
(2) dADP <=> dATP. ATP + dADP <=> ADP + dATP (R01137, EC 2.7.4.6). Catalysed by nucleoside-diphosphate kinase: CSW64_12795.
(3) New starting compound: GDP => dGDP. dGDP + Thioredoxin disulfide + H2O <=> GDP + Thioredoxin (R02019, EC 1.17.4.1). Catalysed by ribonucleoside-diphosphate reductase alpha chain: CSW64_18640, CSW64_12670; ribonucleoside-diphosphate reductase beta chain: CSW64_18710.
(4) dGDP <=> dGTP. ATP + dGDP <=> ADP + dGTP (R01857, EC 2.7.4.6). Catalysed by nucleoside-diphosphate kinase: CSW64_12795.
(5) New starting compound: CDP => dCDP. dCDP + Thioredoxin disulfide + H2O <=> Thioredoxin + CDP (R02024, EC 1.17.4.1). Catalysed by ribonucleoside-diphosphate reductase alpha chain: CSW64_18640, CSW64_12670; ribonucleoside-diphosphate reductase beta chain: CSW64_18710.
(6) dCDP => dCTP. ATP + dCDP <=> ADP + dCTP (R02326, EC 2.7.4.6). Catalysed by nucleoside-diphosphate kinase: CSW64_12795.
(7) New starting compound: UDP => dUDP. dUDP + Thioredoxin disulfide + H2O <=> Thioredoxin + UDP (R02018, EC 1.17.4.1). Catalysed by ribonucleoside-diphosphate reductase alpha chain: CSW64_18640, CSW64_12670; ribonucleoside-diphosphate reductase beta chain: CSW64_18710.
(8) dUDP => dUTP. ATP + dUDP <=> ADP + dUTP (R02331, EC 2.7.4.6). Catalysed by nucleoside-diphosphate kinase: CSW64_12795.

Adenine ribonucleotide degradation, AMP => Urate (module M00958, partly present):
(1) AMP => IMP. Reaction R00181. No gene is listed for this step.
(2) IMP => Inosine. IMP + H2O <=> Inosine + Orthophosphate (R01126, EC 3.1.3.5). Catalysed by 5'/3'-nucleotidase: CSW64_08590; 5'-nucleotidase / UDP-sugar diphosphatase: CSW64_09260.
(3) From the substrate of step 1: AMP => Adenosine. AMP + H2O <=> Adenosine + Orthophosphate (R00183, EC 3.1.3.5). Catalysed by 5'/3'-nucleotidase: CSW64_08590; 5'-nucleotidase / UDP-sugar diphosphatase: CSW64_09260.
(4) Adenosine => Inosine. Adenosine + H2O <=> Inosine + Ammonia (R01560, EC 3.5.4.4). Catalysed by purine-nucleoside/S-methyl-5'-thioadenosine phosphorylase / adenosine deaminase: CSW64_17710.
(5) Inosine <=> Hypoxanthine. Inosine + Orthophosphate <=> Hypoxanthine + alpha-D-Ribose 1-phosphate (R01863, EC 2.4.2.1). Catalysed by purine-nucleoside/S-methyl-5'-thioadenosine phosphorylase / adenosine deaminase: CSW64_17710.
(6) Hypoxanthine => Xanthine. Reaction R01768 or R01769. No gene is listed for this step.
(7) Xanthine => Urate. Reaction R02103 or R02107. No gene is listed for this step.

Guanine ribonucleotide degradation, GMP => Urate (module M00959, partly present):
(1) GMP => Guanosine. GMP + H2O <=> Guanosine + Orthophosphate (R01227, EC 3.1.3.5). Catalysed by 5'/3'-nucleotidase: CSW64_08590; 5'-nucleotidase / UDP-sugar diphosphatase: CSW64_09260.
(2) Guanosine <=> Guanine. Guanosine + Orthophosphate <=> Guanine + alpha-D-Ribose 1-phosphate (R02147, EC 2.4.2.1). Catalysed by purine-nucleoside/S-methyl-5'-thioadenosine phosphorylase / adenosine deaminase: CSW64_17710.
(3) Guanine => Xanthine. Guanine + H2O <=> Xanthine + Ammonia (R01676, EC 3.5.4.3). Catalysed by guanine deaminase: guaD (CSW64_20255), CSW64_18920.
(4) Xanthine => Urate. Reaction R02103 or R02107. No gene is listed for this step.

Further reactions:
D-Ribose 5-phosphate => 5-Phospho-alpha-D-ribose 1-diphosphate. ATP + D-Ribose 5-phosphate <=> AMP + 5-Phospho-alpha-D-ribose 1-diphosphate (R01049, EC 2.7.6.1). Catalysed by ribose-phosphate pyrophosphokinase: CSW64_04875.
AMP => Adenine. AMP + H2O <=> Adenine + D-Ribose 5-phosphate (R00182, EC 3.2.2.4). Catalysed by AMP nucleosidase: CSW64_19335.
Adenine => Hypoxanthine. Adenine + H2O <=> Hypoxanthine + Ammonia (R01244, EC 3.5.4.2). Catalysed by adenine deaminase: CSW64_05350.
Hypoxanthine => IMP. IMP + Diphosphate <=> Hypoxanthine + 5-Phospho-alpha-D-ribose 1-diphosphate (R01132, EC 2.4.2.8). Catalysed by hypoxanthine phosphoribosyltransferase: CSW64_14905.
dAMP <=> dADP. ATP + dAMP <=> ADP + dADP (R01547, EC 2.7.4.3). Catalysed by adenylate kinase: CSW64_09210.
dAMP <=> Deoxyadenosine. dAMP + H2O <=> Deoxyadenosine + Orthophosphate (R02088, EC 3.1.3.5, 3.1.3.89). Catalysed by 5'/3'-nucleotidase: CSW64_08590; 5'-nucleotidase: CSW64_14105; 5'-nucleotidase / UDP-sugar diphosphatase: CSW64_09260.
Adenosine <=> Adenine. Adenosine + Orthophosphate <=> Adenine + alpha-D-Ribose 1-phosphate (R01561, EC 2.4.2.1). Catalysed by purine-nucleoside/S-methyl-5'-thioadenosine phosphorylase / adenosine deaminase: CSW64_17710.
Xanthine => Xanthosine 5'-phosphate. Xanthosine 5'-phosphate + Diphosphate <=> Xanthine + 5-Phospho-alpha-D-ribose 1-diphosphate (R02142, EC 2.4.2.8). Catalysed by hypoxanthine phosphoribosyltransferase: CSW64_14905.
Xanthosine 5'-phosphate => Xanthosine. Xanthosine 5'-phosphate + H2O <=> Xanthosine + Orthophosphate (R02719, EC 3.1.3.5). Catalysed by 5'/3'-nucleotidase: CSW64_08590; 5'-nucleotidase / UDP-sugar diphosphatase: CSW64_09260.
ATP => AMP. ATP + H2O <=> AMP + Diphosphate (R00087, EC 3.6.1.9). Catalysed by nucleoside triphosphate diphosphatase: CSW64_11450.
Guanine => GMP. GMP + Diphosphate <=> Guanine + 5-Phospho-alpha-D-ribose 1-diphosphate (R01229, EC 2.4.2.8). Catalysed by hypoxanthine phosphoribosyltransferase: CSW64_14905.
dGTP => dGMP. dGTP + H2O <=> dGMP + Diphosphate (R01855, EC 3.6.1.-). Catalysed by XTP/dITP diphosphohydrolase: rdgB (CSW64_21385).
dGMP <=> Deoxyguanosine. dGMP + H2O <=> Deoxyguanosine + Orthophosphate (R01968, EC 3.1.3.5, 3.1.3.89). Catalysed by 5'/3'-nucleotidase: CSW64_08590; 5'-nucleotidase: CSW64_14105; 5'-nucleotidase / UDP-sugar diphosphatase: CSW64_09260.
dGMP <=> dGDP. ATP + dGMP <=> ADP + dGDP (R02090, EC 2.7.4.8). Catalysed by guanylate kinase: CSW64_12885.
N6-Succino-2-amino-2'-deoxyadenylate => dZMP. N6-Succino-2-amino-2'-deoxyadenylate <=> dZMP + Fumarate (R12851, EC 4.3.2.2). Catalysed by adenylosuccinate lyase: CSW64_06330.
dZMP => dZDP. dZMP + ATP <=> dZDP + ADP (R12852, EC 2.7.4.8). Catalysed by guanylate kinase: CSW64_12885.
dZDP => dZTP. dZDP + ATP <=> dZTP + ADP (R12853, EC 2.7.4.6). Catalysed by nucleoside-diphosphate kinase: CSW64_12795.
dGTP => Deoxyguanosine. dGTP + H2O <=> Deoxyguanosine + Triphosphate (R01856, EC 3.1.5.1). Catalysed by dGTPase: CSW64_08540.
GTP => GMP. GTP + H2O <=> GMP + Diphosphate (R00426, EC 3.6.1.9). Catalysed by nucleoside triphosphate diphosphatase: CSW64_11450.
GTP => Guanosine 3'-diphosphate 5'-triphosphate. ATP + GTP <=> AMP + Guanosine 3'-diphosphate 5'-triphosphate (R00429, EC 2.7.6.5). Catalysed by GTP diphosphokinase / guanosine-3',5'-bis(diphosphate) 3'-diphosphatase: CSW64_10085.
Guanosine 3'-diphosphate 5'-triphosphate <=> Guanosine 3',5'-bis(diphosphate). Guanosine 3'-diphosphate 5'-triphosphate + H2O <=> Guanosine 3',5'-bis(diphosphate) + Orthophosphate (R03409, EC 3.6.1.11, 3.6.1.40). Catalysed by exopolyphosphatase / guanosine-5'-triphosphate,3'-diphosphate pyrophosphatase: CSW64_12735, CSW64_13725.
Guanosine 3',5'-bis(diphosphate) <=> GDP. Guanosine 3',5'-bis(diphosphate) + H2O <=> GDP + Diphosphate (R00336, EC 3.1.7.2). Catalysed by GTP diphosphokinase / guanosine-3',5'-bis(diphosphate) 3'-diphosphatase: CSW64_10085.
IDP <=> ITP. ATP + IDP <=> ADP + ITP (R00722, EC 2.7.4.6). Catalysed by nucleoside-diphosphate kinase: CSW64_12795.
ITP => IMP. ITP + H2O <=> IMP + Diphosphate (R00720, EC 3.6.1.66). Catalysed by XTP/dITP diphosphohydrolase: rdgB; nucleoside triphosphate diphosphatase: CSW64_11450.
alpha-D-Ribose 1-phosphate <=> D-Ribose 5-phosphate (R01057, EC 5.4.2.2). Catalysed by phosphomannomutase / phosphoglucomutase: CSW64_16960.
XTP => Xanthosine 5'-phosphate. XTP + H2O <=> Xanthosine 5'-phosphate + Diphosphate (R02720, EC 3.6.1.66). Catalysed by XTP/dITP diphosphohydrolase: rdgB.
dIDP <=> dITP. ATP + dIDP <=> ADP + dITP (R03530, EC 2.7.4.6). Catalysed by nucleoside-diphosphate kinase: CSW64_12795.
dITP => 2'-Deoxyinosine 5'-phosphate. dITP + H2O <=> 2'-Deoxyinosine 5'-phosphate + Diphosphate (R03531, EC 3.6.1.66). Catalysed by XTP/dITP diphosphohydrolase: rdgB.
2',3'-Cyclic AMP => 3'-AMP. 2',3'-Cyclic AMP + H2O <=> 3'-AMP (R03537, EC 3.1.4.16). Catalysed by 2',3'-cyclic-nucleotide 2'-phosphodiesterase: CSW64_02830.
3'-AMP => Adenosine. 3'-AMP + H2O <=> Adenosine + Orthophosphate (R01562, EC 3.1.3.6). Catalysed by 5'/3'-nucleotidase: CSW64_08590.
2',3'-Cyclic GMP => Guanosine 3'-phosphate. 2',3'-Cyclic GMP + H2O <=> Guanosine 3'-phosphate (R05135, EC 3.1.4.16). Catalysed by 2',3'-cyclic-nucleotide 2'-phosphodiesterase: CSW64_02830.
Guanosine 3'-phosphate => Guanosine. Guanosine 3'-phosphate + H2O <=> Guanosine + Orthophosphate (R02148, EC 3.1.3.6). Catalysed by 5'/3'-nucleotidase: CSW64_08590.
Sulfate => Adenylyl sulfate. ATP + Sulfate <=> Diphosphate + Adenylyl sulfate (R00529, EC 2.7.7.4). Catalysed by bifunctional enzyme CysN/CysC: CSW64_01355; sulfate adenylyltransferase subunit 2: CSW64_01360.
Adenylyl sulfate => 3'-Phosphoadenylyl sulfate. ATP + Adenylyl sulfate <=> ADP + 3'-Phosphoadenylyl sulfate (R00509, EC 2.7.1.25). Catalysed by bifunctional enzyme CysN/CysC: CSW64_01355.

Modules complete in this genome:
De novo purine biosynthesis, PRPP + glutamine => IMP (M00048)
Adenine ribonucleotide biosynthesis, IMP => ADP,ATP (M00049)
Guanine ribonucleotide biosynthesis, IMP => GDP,GTP (M00050)
Deoxyribonucleotide biosynthesis, ADP/GDP/CDP/UDP => dATP/dGTP/dCTP/dUTP (M00053)
PRPP biosynthesis, ribose-5P => PRPP (M00005)
